One subsystem of EMBL GEMs Legionella longbeachae NSW150, a genome-scale metabolic model of Legionella longbeachae NSW150: 3 reactions and 3 genes.
The model file names no subsystems; reactions are grouped by the subsystem or pathway that their identifiers have in BiGG, VMH, KEGG or MetaCyc, so a group may be only a fragment of its pathway.

1. DCMP deaminase, EC 3.5.4.12
   DCMP + H+ + H2O <-> DUMP + Ammonium  (cytosol)
   Genes: WP_012978840.1

2. DCTP deaminase, EC 3.5.4.13
   CTP + H+ + H2O -> Ammonium + UTP  (cytosol)
   Genes: dcd [WP_012978729_1]

3. Uridine kinase (ITP:Uridine), EC 2.7.1.48
   ITP + Uridine -> H+ + IDP + UMP  (cytosol)
   Genes: LLO_RS00065 [WP_003633844_1]

Subsystem: Pyrimidine metabolism